One subsystem of Path2Models BMID000000142256, a genome-scale metabolic model of Halovivax ruber (strain DSM 18193 / JCM 13892 / XH-70): 11 reactions and 13 genes.
The model assigns no subsystems; reactions are grouped by the KEGG pathway of their KEGG reaction, so a group may be only a fragment of its pathway. Arrows are two-way because the pipeline did not curate directions.

- 2-oxoglutarate + L-phenylalanine ⇌ keto-phenylpyruvate + L-glutamate in the intracellular. L-Phenylalanine:2-oxoglutarate aminotransferase (EC 2.6.1.1, 2.6.1.24, 2.6.1.42, 2.6.1.5, 2.6.1.57, 2.6.1.58, 2.6.1.60, 2.6.1.7, 2.6.1.9), encoded by hisC [Halru_1697] or HALRU_RS03905 [Halru_0809] or HALRU_RS08735 [Halru_1805].
- H2O + NAD(+) + L-phenylalanine ⇌ H(+) + NADH(2-) + NH4(+) + keto-phenylpyruvate in the intracellular. L-phenylalanine:NAD+ oxidoreductase (deaminating) (EC 1.4.1.20, 1.4.1.9), encoded by HALRU_RS03905 [Halru_0809] or hisC [Halru_1697] or HALRU_RS08735 [Halru_1805].
- H(+) + NADH(2-) + 3-oxoadipyl-CoA(5-) ⇌ 3-hydroxyadipyl-CoA + NAD(+) in the intracellular. (S)-3-hydroxyacyl-CoA:NAD+ oxidoreductase (EC 1.1.1.157, 1.1.1.35), encoded by HALRU_RS06015 [Halru_1243] or HALRU_RS08270 [Halru_1708].
- H(+) + H2O + 2-phenylacetamide ⇌ H(+) + NH4(+) + phenylacetate in the intracellular. 2-phenylacetamide amidohydrolase (EC 3.5.1.4), encoded by HALRU_RS10730 [Halru_2212].
- H2O + dioxygen + L-phenylalanine ⇌ NH4(+) + keto-phenylpyruvate + hydrogen peroxide in the intracellular. L-Phenylalanine:oxygen oxidoreductase (deaminating) (EC 1.4.3.2), encoded by HALRU_RS03905 [Halru_0809] or hisC [Halru_1697] or HALRU_RS08735 [Halru_1805].
- pyruvate + L-phenylalanine ⇌ keto-phenylpyruvate + L-alanine zwitterion in the intracellular. L-phenylalanine:pyruvate aminotransferase (EC 2.6.1.58), encoded by HALRU_RS03905 [Halru_0809] or hisC [Halru_1697] or HALRU_RS08735 [Halru_1805].
- diphosphate(3-) + AMP + phenylacetyl-CoA(4-) ⇌ CoA + ATP + phenylacetate in the intracellular. Phenylacetate:CoA ligase (EC 6.2.1.-, 6.2.1.30), encoded by paaK [Halru_2430].
- oxepin-CoA ⇌ 2-(1,2-epoxy-1,2-dihydrophenyl)acetyl-CoA in the intracellular. 2-(1,2-epoxy-1,2-dihydrophenyl)acetyl-CoA isomerase (EC 5.3.3.18), encoded by HALRU_RS03105 [Halru_0644] or HALRU_RS07155 [Halru_1475].
- H2O + 2-(1,2-epoxy-1,2-dihydrophenyl)acetyl-CoA + NADP(+) ⇌ H(+) + dioxygen + phenylacetyl-CoA(4-) + NADPH in the intracellular. phenylacetyl-CoA:oxygen oxidoreductase (1,2-epoxidizing) (EC 1.14.13.149), encoded by paaA [Halru_1659] or paaB [Halru_1660] or paaC [Halru_1661].
- dioxygen + L-phenylalanine ⇌ CO(2) + 2-phenylacetamide in the intracellular. L-Phenylalanine:oxygen 2-oxidoreductase (decarboxylating) (EC 1.11.1.21, 1.11.1.7), encoded by katG [Halru_0976].
- CoA + 3-oxo-5,6-dehydrosuberyl-CoA ⇌ acetyl-CoA(4-) + 2,3-didehydroadipoyl-CoA in the intracellular. R09839, encoded by HALRU_RS03105 [Halru_0644] or HALRU_RS07155 [Halru_1475].

Subsystem: Phenylalanine metabolism